MapMan bin: Protein modification > glycosylation > N-linked glycosylation > dolichol-phosphate-linked oligosaccharide precursor assembly > alpha-1,2 glucosyltransferase (ALG10)
Species: Vanilla planifolia
Database: MapMan bin assignment (PLAZA 5.0)
Identifier: 18.1.1.4.11
Parent bin: Protein modification > glycosylation > N-linked glycosylation > dolichol-phosphate-linked oligosaccharide precursor assembly

Genes assigned to this bin (1):
- HPP92_000805
